DNA replication in Zygosaccharomyces mellis

Class: Genetic information processing. Proteins placed by automatic annotation (unreviewed entries).

Member: ribonucleoside-diphosphate reductase (EC 1.17.4.1). Genes: RNR1 (ZYGM_004350, A0A4C2E4A3), RNR3 (ZYGM_002666, A0A4C2E9F9)
  a 2'-deoxyribonucleoside 5'-diphosphate + [thioredoxin]-disulfide + H2O = a ribonucleoside 5'-diphosphate + [thioredoxin]-dithiol [RHEA:23252]
